Regulon: BnaAnng04880D targets
Species: Brassica napus
Database: PlantRegMap
Method: promoter motif matches that lie in conserved elements or pass the FunTFBS conservation filter

Targets with a functional binding site (FunTFBS) (31):
BnaA01g00580D, BnaA01g30970D, BnaA01g33630D, BnaA02g15110D, BnaA03g20740D, BnaA03g45800D, BnaA05g27330D, BnaA05g34130D, BnaA07g04960D, BnaA07g14540D, BnaA07g36310D, BnaA09g10600D, BnaA09g35360D, BnaA10g23970D, BnaAnng41740D, BnaC01g01570D, BnaC01g21110D, BnaC02g06040D, BnaC03g11300D, BnaC03g11390D, BnaC03g28760D, BnaC03g32690D, BnaC04g05710D, BnaC04g06120D, BnaC05g08780D,
BnaC05g48570D, BnaC06g14550D, BnaC07g22360D, BnaC07g35730D, BnaC09g08000D, BnaC09g36350D
